Organism: Saccharomonospora piscinae. Proteins placed by automatic annotation (unreviewed entries).

Member: glycine hydroxymethyltransferase (EC 2.1.2.1). Genes: glyA (B1813_21930, A0A1V8ZY31)
  (6R)-5,10-methylene-5,6,7,8-tetrahydrofolate + glycine + H2O = (6S)-5,6,7,8-tetrahydrofolate + L-serine [RHEA:15481]
Member: methylenetetrahydrofolate reductase (NADH) (EC 1.5.1.54); methylenetetrahydrofolate reductase [NAD(P)H] (EC 1.5.1.20). Genes: B1813_07165 (A0A1V9A7H3), B1813_01535 (A0A1V9ACE1)
  (6S)-5-methyl-5,6,7,8-tetrahydrofolate + NAD(+) = (6R)-5,10-methylene-5,6,7,8-tetrahydrofolate + NADH + H(+) [RHEA:19821]
Member: formate--tetrahydrofolate ligase (EC 6.3.4.3). Genes: fhs (B1813_01530, A0A1V9AE14)
  (6S)-5,6,7,8-tetrahydrofolate + formate + ATP = (6R)-10-formyltetrahydrofolate + ADP + phosphate [RHEA:20221]
Member: methenyltetrahydrofolate cyclohydrolase (EC 3.5.4.9); methylenetetrahydrofolate dehydrogenase (NADP(+)) (EC 1.5.1.5). Genes: folD (B1813_16875, A0A1V9A203)
  (6R)-5,10-methenyltetrahydrofolate + H2O = (6R)-10-formyltetrahydrofolate + H(+) [RHEA:23700]
  (6R)-5,10-methylene-5,6,7,8-tetrahydrofolate + NADP(+) = (6R)-5,10-methenyltetrahydrofolate + NADPH [RHEA:22812]

Pathway: tetrahydrofolate interconversion (one-carbon metabolism) in Saccharomonospora piscinae.
